MapMan bin: Cell cycle organisation > DNA replication > preinitiation
Species: Solanum tuberosum
Database: MapMan bin assignment (PLAZA 5.0)
Identifier: 13.2.1
Parent bin: Cell cycle organisation > DNA replication
Child terms with annotated genes: Cell cycle organisation > DNA replication > preinitiation > origin recognition complex (7); Cell cycle organisation > DNA replication > preinitiation > MCM replicative DNA helicase complex (8); Cell cycle organisation > DNA replication > preinitiation > helicase auxiliary factor (CDT1) (2); Cell cycle organisation > DNA replication > preinitiation > helicase loading factor (CDC6) (1); Cell cycle organisation > DNA replication > preinitiation > DNA topoisomerase (TOP1) (1); Cell cycle organisation > DNA replication > preinitiation > DNA topoisomerase (TOP2) (1)

Cell cycle organisation > DNA replication > preinitiation > origin recognition complex (7):
LOC102584483, LOC102591115, LOC102597612, LOC102599857, PGSC0003DMG401012812, PGSC0003DMG401015362, PGSC0003DMG402015362

Cell cycle organisation > DNA replication > preinitiation > MCM replicative DNA helicase complex (8):
- LOC102584896 (DNA replication licensing factor MCM4)
- LOC102588993 (DNA replication licensing factor MCM3 homolog 2)
- LOC102588998 (mini-chromosome maintenance complex-binding protein)
- LOC102589508 (DNA replication licensing factor MCM2)
- LOC102596741 (DNA replication licensing factor MCM6)
- LOC102601493 (DNA replication licensing factor MCM7)
- LOC102602572 (DNA replication licensing factor MCM5)
- LOC102604047 (cell division cycle protein 123 homolog)

Cell cycle organisation > DNA replication > preinitiation > helicase auxiliary factor (CDT1) (2):
LOC102579973, LOC102583611

Cell cycle organisation > DNA replication > preinitiation > helicase loading factor (CDC6) (1):
- LOC102586500 (cell division control protein 6 homolog B)

Cell cycle organisation > DNA replication > preinitiation > DNA topoisomerase (TOP1) (1):
LOC102586125

Cell cycle organisation > DNA replication > preinitiation > DNA topoisomerase (TOP2) (1):
LOC102583378
